Regulon: GSVIVG01034189001 targets (part 3 of 5)
Species: Vitis vinifera
Database: PlantRegMap
Method: promoter scan with the factor's binding motif, no further support

Genes with the motif in their promoter, continued:
GSVIVG01017171001, GSVIVG01017173001, GSVIVG01017179001, GSVIVG01017193001, GSVIVG01017211001, GSVIVG01017212001, GSVIVG01017213001, GSVIVG01017217001, GSVIVG01017219001, GSVIVG01017220001, GSVIVG01017230001, GSVIVG01017234001, GSVIVG01017240001, GSVIVG01017248001, GSVIVG01017252001, GSVIVG01017261001, GSVIVG01017262001, GSVIVG01017272001, GSVIVG01017273001, GSVIVG01017294001, GSVIVG01017295001, GSVIVG01017299001, GSVIVG01017302001, GSVIVG01017307001, GSVIVG01017308001,
GSVIVG01017316001, GSVIVG01017318001, GSVIVG01017319001, GSVIVG01017323001, GSVIVG01017326001, GSVIVG01017331001, GSVIVG01017334001, GSVIVG01017343001, GSVIVG01017346001, GSVIVG01017350001, GSVIVG01017351001, GSVIVG01017356001, GSVIVG01017367001, GSVIVG01017368001, GSVIVG01017369001, GSVIVG01017372001, GSVIVG01017375001, GSVIVG01017377001, GSVIVG01017381001, GSVIVG01017384001, GSVIVG01017391001, GSVIVG01017397001, GSVIVG01017401001, GSVIVG01017403001, GSVIVG01017416001,
GSVIVG01017419001, GSVIVG01017420001, GSVIVG01017439001, GSVIVG01017448001, GSVIVG01017455001, GSVIVG01017463001, GSVIVG01017465001, GSVIVG01017487001, GSVIVG01017497001, GSVIVG01017507001, GSVIVG01017518001, GSVIVG01017521001, GSVIVG01017522001, GSVIVG01017530001, GSVIVG01017534001, GSVIVG01017543001, GSVIVG01017552001, GSVIVG01017556001, GSVIVG01017558001, GSVIVG01017561001, GSVIVG01017565001, GSVIVG01017566001, GSVIVG01017571001, GSVIVG01017576001, GSVIVG01017585001,
GSVIVG01017596001, GSVIVG01017617001, GSVIVG01017619001, GSVIVG01017636001, GSVIVG01017638001, GSVIVG01017649001, GSVIVG01017651001, GSVIVG01017653001, GSVIVG01017658001, GSVIVG01017659001, GSVIVG01017666001, GSVIVG01017668001, GSVIVG01017680001, GSVIVG01017688001, GSVIVG01017691001, GSVIVG01017694001, GSVIVG01017696001, GSVIVG01017697001, GSVIVG01017700001, GSVIVG01017702001, GSVIVG01017708001, GSVIVG01017709001, GSVIVG01017713001, GSVIVG01017716001, GSVIVG01017718001,
GSVIVG01017719001, GSVIVG01017727001, GSVIVG01017732001, GSVIVG01017745001, GSVIVG01017749001, GSVIVG01017752001, GSVIVG01017760001, GSVIVG01017767001, GSVIVG01017768001, GSVIVG01017770001, GSVIVG01017782001, GSVIVG01017783001, GSVIVG01017786001, GSVIVG01017793001, GSVIVG01017805001, GSVIVG01017806001, GSVIVG01017808001, GSVIVG01017811001, GSVIVG01017816001, GSVIVG01017823001, GSVIVG01017828001, GSVIVG01017832001, GSVIVG01017835001, GSVIVG01017837001, GSVIVG01017840001,
GSVIVG01017844001, GSVIVG01017847001, GSVIVG01017850001, GSVIVG01017855001, GSVIVG01017856001, GSVIVG01017858001, GSVIVG01017859001, GSVIVG01017860001, GSVIVG01017867001, GSVIVG01017870001, GSVIVG01017872001, GSVIVG01017873001, GSVIVG01017880001, GSVIVG01017887001, GSVIVG01017889001, GSVIVG01017890001, GSVIVG01017899001, GSVIVG01017903001, GSVIVG01017904001, GSVIVG01017909001, GSVIVG01017913001, GSVIVG01017914001, GSVIVG01017915001, GSVIVG01017917001, GSVIVG01017928001,
GSVIVG01017931001, GSVIVG01017944001, GSVIVG01017948001, GSVIVG01017959001, GSVIVG01017961001, GSVIVG01017967001, GSVIVG01017968001, GSVIVG01017976001, GSVIVG01017985001, GSVIVG01017987001, GSVIVG01017995001, GSVIVG01017996001, GSVIVG01018005001, GSVIVG01018020001, GSVIVG01018021001, GSVIVG01018022001, GSVIVG01018026001, GSVIVG01018030001, GSVIVG01018031001, GSVIVG01018039001, GSVIVG01018061001, GSVIVG01018062001, GSVIVG01018064001, GSVIVG01018070001, GSVIVG01018084001,
GSVIVG01018088001, GSVIVG01018094001, GSVIVG01018097001, GSVIVG01018099001, GSVIVG01018101001, GSVIVG01018102001, GSVIVG01018103001, GSVIVG01018104001, GSVIVG01018105001, GSVIVG01018111001, GSVIVG01018113001, GSVIVG01018119001, GSVIVG01018120001, GSVIVG01018126001, GSVIVG01018133001, GSVIVG01018143001, GSVIVG01018161001, GSVIVG01018162001, GSVIVG01018163001, GSVIVG01018164001, GSVIVG01018168001, GSVIVG01018169001, GSVIVG01018186001, GSVIVG01018205001, GSVIVG01018214001,
GSVIVG01018215001, GSVIVG01018217001, GSVIVG01018220001, GSVIVG01018234001, GSVIVG01018243001, GSVIVG01018247001, GSVIVG01018254001, GSVIVG01018256001, GSVIVG01018257001, GSVIVG01018262001, GSVIVG01018268001, GSVIVG01018270001, GSVIVG01018272001, GSVIVG01018280001, GSVIVG01018283001, GSVIVG01018286001, GSVIVG01018288001, GSVIVG01018291001, GSVIVG01018294001, GSVIVG01018296001, GSVIVG01018298001, GSVIVG01018300001, GSVIVG01018303001, GSVIVG01018304001, GSVIVG01018317001,
GSVIVG01018320001, GSVIVG01018323001, GSVIVG01018325001, GSVIVG01018327001, GSVIVG01018336001, GSVIVG01018343001, GSVIVG01018347001, GSVIVG01018351001, GSVIVG01018352001, GSVIVG01018361001, GSVIVG01018374001, GSVIVG01018377001, GSVIVG01018379001, GSVIVG01018380001, GSVIVG01018393001, GSVIVG01018395001, GSVIVG01018397001, GSVIVG01018398001, GSVIVG01018409001, GSVIVG01018412001, GSVIVG01018419001, GSVIVG01018420001, GSVIVG01018434001, GSVIVG01018442001, GSVIVG01018444001,
GSVIVG01018453001, GSVIVG01018456001, GSVIVG01018458001, GSVIVG01018468001, GSVIVG01018477001, GSVIVG01018481001, GSVIVG01018488001, GSVIVG01018494001, GSVIVG01018503001, GSVIVG01018513001, GSVIVG01018514001, GSVIVG01018518001, GSVIVG01018524001, GSVIVG01018525001, GSVIVG01018535001, GSVIVG01018538001, GSVIVG01018546001, GSVIVG01018550001, GSVIVG01018555001, GSVIVG01018558001, GSVIVG01018559001, GSVIVG01018561001, GSVIVG01018566001, GSVIVG01018584001, GSVIVG01018588001,
GSVIVG01018591001, GSVIVG01018593001, GSVIVG01018596001, GSVIVG01018597001, GSVIVG01018599001, GSVIVG01018600001, GSVIVG01018604001, GSVIVG01018613001, GSVIVG01018616001, GSVIVG01018617001, GSVIVG01018623001, GSVIVG01018625001, GSVIVG01018629001, GSVIVG01018634001, GSVIVG01018654001, GSVIVG01018660001, GSVIVG01018663001, GSVIVG01018666001, GSVIVG01018683001, GSVIVG01018693001, GSVIVG01018699001, GSVIVG01018700001, GSVIVG01018728001, GSVIVG01018731001, GSVIVG01018733001,
GSVIVG01018738001, GSVIVG01018747001, GSVIVG01018749001, GSVIVG01018751001, GSVIVG01018752001, GSVIVG01018754001, GSVIVG01018756001, GSVIVG01018757001, GSVIVG01018759001, GSVIVG01018767001, GSVIVG01018772001, GSVIVG01018773001, GSVIVG01018783001, GSVIVG01018785001, GSVIVG01018786001, GSVIVG01018801001, GSVIVG01018805001, GSVIVG01018808001, GSVIVG01018809001, GSVIVG01018816001, GSVIVG01018818001, GSVIVG01018820001, GSVIVG01018827001, GSVIVG01018831001, GSVIVG01018839001,
GSVIVG01018843001, GSVIVG01018850001, GSVIVG01018853001, GSVIVG01018857001, GSVIVG01018883001, GSVIVG01018887001, GSVIVG01018889001, GSVIVG01018903001, GSVIVG01018911001, GSVIVG01018923001, GSVIVG01018924001, GSVIVG01018928001, GSVIVG01018931001, GSVIVG01018936001, GSVIVG01018937001, GSVIVG01018939001, GSVIVG01018944001, GSVIVG01018945001, GSVIVG01018949001, GSVIVG01018962001, GSVIVG01018963001, GSVIVG01018972001, GSVIVG01018976001, GSVIVG01018980001, GSVIVG01018981001,
GSVIVG01018982001, GSVIVG01018984001, GSVIVG01018985001, GSVIVG01018988001, GSVIVG01018990001, GSVIVG01018992001, GSVIVG01018994001, GSVIVG01018995001, GSVIVG01019005001, GSVIVG01019009001, GSVIVG01019014001, GSVIVG01019016001, GSVIVG01019018001, GSVIVG01019020001, GSVIVG01019024001, GSVIVG01019025001, GSVIVG01019026001, GSVIVG01019029001, GSVIVG01019032001, GSVIVG01019038001, GSVIVG01019043001, GSVIVG01019044001, GSVIVG01019048001, GSVIVG01019049001, GSVIVG01019052001,
GSVIVG01019061001, GSVIVG01019063001, GSVIVG01019065001, GSVIVG01019068001, GSVIVG01019070001, GSVIVG01019071001, GSVIVG01019076001, GSVIVG01019077001, GSVIVG01019080001, GSVIVG01019092001, GSVIVG01019117001, GSVIVG01019118001, GSVIVG01019122001, GSVIVG01019127001, GSVIVG01019130001, GSVIVG01019131001, GSVIVG01019132001, GSVIVG01019139001, GSVIVG01019144001, GSVIVG01019146001, GSVIVG01019151001, GSVIVG01019154001, GSVIVG01019157001, GSVIVG01019158001, GSVIVG01019159001,
GSVIVG01019184001, GSVIVG01019190001, GSVIVG01019196001, GSVIVG01019215001, GSVIVG01019239001, GSVIVG01019259001, GSVIVG01019284001, GSVIVG01019287001, GSVIVG01019295001, GSVIVG01019296001, GSVIVG01019297001, GSVIVG01019298001, GSVIVG01019302001, GSVIVG01019305001, GSVIVG01019311001, GSVIVG01019314001, GSVIVG01019324001, GSVIVG01019328001, GSVIVG01019344001, GSVIVG01019351001, GSVIVG01019355001, GSVIVG01019358001, GSVIVG01019365001, GSVIVG01019385001, GSVIVG01019387001,
GSVIVG01019393001, GSVIVG01019394001, GSVIVG01019397001, GSVIVG01019399001, GSVIVG01019400001, GSVIVG01019401001, GSVIVG01019407001, GSVIVG01019411001, GSVIVG01019419001, GSVIVG01019423001, GSVIVG01019425001, GSVIVG01019441001, GSVIVG01019444001, GSVIVG01019447001, GSVIVG01019448001, GSVIVG01019450001, GSVIVG01019459001, GSVIVG01019461001, GSVIVG01019463001, GSVIVG01019471001, GSVIVG01019474001, GSVIVG01019475001, GSVIVG01019478001, GSVIVG01019479001, GSVIVG01019490001,
GSVIVG01019491001, GSVIVG01019499001, GSVIVG01019501001, GSVIVG01019503001, GSVIVG01019513001, GSVIVG01019515001, GSVIVG01019517001, GSVIVG01019521001, GSVIVG01019523001, GSVIVG01019527001, GSVIVG01019533001, GSVIVG01019535001, GSVIVG01019537001, GSVIVG01019539001, GSVIVG01019543001, GSVIVG01019546001, GSVIVG01019548001, GSVIVG01019552001, GSVIVG01019556001, GSVIVG01019557001, GSVIVG01019559001, GSVIVG01019562001, GSVIVG01019580001, GSVIVG01019589001, GSVIVG01019595001,
GSVIVG01019605001, GSVIVG01019609001, GSVIVG01019619001, GSVIVG01019623001, GSVIVG01019624001, GSVIVG01019625001, GSVIVG01019637001, GSVIVG01019639001, GSVIVG01019640001, GSVIVG01019645001, GSVIVG01019654001, GSVIVG01019655001, GSVIVG01019659001, GSVIVG01019660001, GSVIVG01019663001, GSVIVG01019664001, GSVIVG01019665001, GSVIVG01019666001, GSVIVG01019671001, GSVIVG01019675001, GSVIVG01019681001, GSVIVG01019687001, GSVIVG01019702001, GSVIVG01019706001, GSVIVG01019707001,
GSVIVG01019712001, GSVIVG01019719001, GSVIVG01019722001, GSVIVG01019727001, GSVIVG01019729001, GSVIVG01019734001, GSVIVG01019736001, GSVIVG01019737001, GSVIVG01019741001, GSVIVG01019743001, GSVIVG01019747001, GSVIVG01019750001, GSVIVG01019753001, GSVIVG01019757001, GSVIVG01019758001, GSVIVG01019759001, GSVIVG01019762001, GSVIVG01019763001, GSVIVG01019766001, GSVIVG01019768001, GSVIVG01019776001, GSVIVG01019778001, GSVIVG01019781001, GSVIVG01019782001, GSVIVG01019787001,
GSVIVG01019796001, GSVIVG01019803001, GSVIVG01019808001, GSVIVG01019811001, GSVIVG01019812001, GSVIVG01019819001, GSVIVG01019820001, GSVIVG01019826001, GSVIVG01019829001, GSVIVG01019856001, GSVIVG01019859001, GSVIVG01019869001, GSVIVG01019870001, GSVIVG01019874001, GSVIVG01019875001, GSVIVG01019880001, GSVIVG01019881001, GSVIVG01019883001, GSVIVG01019895001, GSVIVG01019901001, GSVIVG01019902001, GSVIVG01019905001, GSVIVG01019908001, GSVIVG01019910001, GSVIVG01019912001,
GSVIVG01019914001, GSVIVG01019920001, GSVIVG01019939001, GSVIVG01019941001, GSVIVG01019946001, GSVIVG01019948001, GSVIVG01019965001, GSVIVG01019967001, GSVIVG01019969001, GSVIVG01019971001, GSVIVG01019975001, GSVIVG01019977001, GSVIVG01019987001, GSVIVG01019997001, GSVIVG01019998001, GSVIVG01019999001, GSVIVG01020006001, GSVIVG01020008001, GSVIVG01020011001, GSVIVG01020016001, GSVIVG01020026001, GSVIVG01020038001, GSVIVG01020041001, GSVIVG01020046001, GSVIVG01020056001,
GSVIVG01020058001, GSVIVG01020060001, GSVIVG01020068001, GSVIVG01020072001, GSVIVG01020073001, GSVIVG01020075001, GSVIVG01020081001, GSVIVG01020087001, GSVIVG01020088001, GSVIVG01020093001, GSVIVG01020107001, GSVIVG01020112001, GSVIVG01020115001, GSVIVG01020118001, GSVIVG01020127001, GSVIVG01020128001, GSVIVG01020134001, GSVIVG01020135001, GSVIVG01020136001, GSVIVG01020143001, GSVIVG01020148001, GSVIVG01020154001, GSVIVG01020164001, GSVIVG01020165001, GSVIVG01020166001,
GSVIVG01020167001, GSVIVG01020177001, GSVIVG01020179001, GSVIVG01020182001, GSVIVG01020190001, GSVIVG01020191001, GSVIVG01020193001, GSVIVG01020194001, GSVIVG01020208001, GSVIVG01020213001, GSVIVG01020216001, GSVIVG01020219001, GSVIVG01020222001, GSVIVG01020223001, GSVIVG01020224001, GSVIVG01020229001, GSVIVG01020234001, GSVIVG01020240001, GSVIVG01020252001, GSVIVG01020253001, GSVIVG01020263001, GSVIVG01020266001, GSVIVG01020267001, GSVIVG01020294001, GSVIVG01020301001,
GSVIVG01020306001, GSVIVG01020313001, GSVIVG01020314001, GSVIVG01020319001, GSVIVG01020320001, GSVIVG01020329001, GSVIVG01020343001, GSVIVG01020347001, GSVIVG01020352001, GSVIVG01020353001, GSVIVG01020354001, GSVIVG01020355001, GSVIVG01020359001, GSVIVG01020361001, GSVIVG01020365001, GSVIVG01020367001, GSVIVG01020371001, GSVIVG01020384001, GSVIVG01020396001, GSVIVG01020397001, GSVIVG01020410001, GSVIVG01020419001, GSVIVG01020421001, GSVIVG01020434001, GSVIVG01020437001,
GSVIVG01020439001, GSVIVG01020441001, GSVIVG01020450001, GSVIVG01020452001, GSVIVG01020454001, GSVIVG01020458001, GSVIVG01020461001, GSVIVG01020468001, GSVIVG01020477001, GSVIVG01020478001, GSVIVG01020501001, GSVIVG01020503001, GSVIVG01020519001, GSVIVG01020527001, GSVIVG01020533001, GSVIVG01020534001, GSVIVG01020536001, GSVIVG01020539001, GSVIVG01020562001, GSVIVG01020565001, GSVIVG01020571001, GSVIVG01020578001, GSVIVG01020580001, GSVIVG01020581001, GSVIVG01020595001,
GSVIVG01020598001, GSVIVG01020599001, GSVIVG01020603001, GSVIVG01020605001, GSVIVG01020606001, GSVIVG01020609001, GSVIVG01020617001, GSVIVG01020621001, GSVIVG01020625001, GSVIVG01020626001, GSVIVG01020630001, GSVIVG01020635001, GSVIVG01020636001, GSVIVG01020638001, GSVIVG01020649001, GSVIVG01020650001, GSVIVG01020653001, GSVIVG01020656001, GSVIVG01020679001, GSVIVG01020682001, GSVIVG01020684001, GSVIVG01020685001, GSVIVG01020689001, GSVIVG01020691001, GSVIVG01020702001,
GSVIVG01020711001, GSVIVG01020713001, GSVIVG01020740001, GSVIVG01020747001, GSVIVG01020748001, GSVIVG01020759001, GSVIVG01020764001, GSVIVG01020774001, GSVIVG01020776001, GSVIVG01020778001, GSVIVG01020781001, GSVIVG01020782001, GSVIVG01020783001, GSVIVG01020785001, GSVIVG01020789001, GSVIVG01020791001, GSVIVG01020801001, GSVIVG01020814001, GSVIVG01020818001, GSVIVG01020820001, GSVIVG01020824001, GSVIVG01020828001, GSVIVG01020830001, GSVIVG01020831001, GSVIVG01020833001,
GSVIVG01020835001, GSVIVG01020836001, GSVIVG01020837001, GSVIVG01020840001, GSVIVG01020843001, GSVIVG01020846001, GSVIVG01020847001, GSVIVG01020848001, GSVIVG01020853001, GSVIVG01020855001, GSVIVG01020856001, GSVIVG01020870001, GSVIVG01020875001, GSVIVG01020876001, GSVIVG01020886001, GSVIVG01020895001, GSVIVG01020907001, GSVIVG01020916001, GSVIVG01020921001, GSVIVG01020922001, GSVIVG01020933001, GSVIVG01020941001, GSVIVG01020969001, GSVIVG01020982001, GSVIVG01020984001,
GSVIVG01020985001, GSVIVG01020995001, GSVIVG01020996001, GSVIVG01020997001, GSVIVG01021000001, GSVIVG01021001001, GSVIVG01021002001, GSVIVG01021008001, GSVIVG01021009001, GSVIVG01021014001, GSVIVG01021023001, GSVIVG01021025001, GSVIVG01021032001, GSVIVG01021035001, GSVIVG01021036001, GSVIVG01021050001, GSVIVG01021053001, GSVIVG01021055001, GSVIVG01021057001, GSVIVG01021058001, GSVIVG01021064001, GSVIVG01021068001, GSVIVG01021072001, GSVIVG01021078001, GSVIVG01021080001,
GSVIVG01021082001, GSVIVG01021087001, GSVIVG01021089001, GSVIVG01021094001, GSVIVG01021104001, GSVIVG01021113001, GSVIVG01021118001, GSVIVG01021120001, GSVIVG01021122001, GSVIVG01021124001, GSVIVG01021126001, GSVIVG01021131001, GSVIVG01021136001, GSVIVG01021137001, GSVIVG01021144001, GSVIVG01021150001, GSVIVG01021152001, GSVIVG01021166001, GSVIVG01021169001, GSVIVG01021184001, GSVIVG01021185001, GSVIVG01021186001, GSVIVG01021187001, GSVIVG01021189001, GSVIVG01021190001,
GSVIVG01021193001, GSVIVG01021202001, GSVIVG01021218001, GSVIVG01021224001, GSVIVG01021225001, GSVIVG01021228001, GSVIVG01021231001, GSVIVG01021235001, GSVIVG01021236001, GSVIVG01021237001, GSVIVG01021239001, GSVIVG01021250001, GSVIVG01021260001, GSVIVG01021261001, GSVIVG01021263001, GSVIVG01021265001, GSVIVG01021267001, GSVIVG01021272001, GSVIVG01021278001, GSVIVG01021282001, GSVIVG01021283001, GSVIVG01021291001, GSVIVG01021292001, GSVIVG01021308001, GSVIVG01021314001,
GSVIVG01021322001, GSVIVG01021331001, GSVIVG01021333001, GSVIVG01021334001, GSVIVG01021335001, GSVIVG01021337001, GSVIVG01021341001, GSVIVG01021344001, GSVIVG01021349001, GSVIVG01021357001, GSVIVG01021365001, GSVIVG01021378001, GSVIVG01021379001, GSVIVG01021383001, GSVIVG01021390001, GSVIVG01021399001, GSVIVG01021400001, GSVIVG01021402001, GSVIVG01021413001, GSVIVG01021414001, GSVIVG01021418001, GSVIVG01021442001, GSVIVG01021444001, GSVIVG01021447001, GSVIVG01021468001,
GSVIVG01021474001, GSVIVG01021477001, GSVIVG01021482001, GSVIVG01021485001, GSVIVG01021497001, GSVIVG01021498001, GSVIVG01021505001, GSVIVG01021514001, GSVIVG01021519001, GSVIVG01021522001, GSVIVG01021523001, GSVIVG01021528001, GSVIVG01021535001, GSVIVG01021545001, GSVIVG01021549001, GSVIVG01021556001, GSVIVG01021560001, GSVIVG01021562001, GSVIVG01021574001, GSVIVG01021576001, GSVIVG01021588001, GSVIVG01021589001, GSVIVG01021593001, GSVIVG01021595001, GSVIVG01021596001,
GSVIVG01021602001, GSVIVG01021611001, GSVIVG01021618001, GSVIVG01021625001, GSVIVG01021636001, GSVIVG01021646001, GSVIVG01021654001, GSVIVG01021656001, GSVIVG01021660001, GSVIVG01021664001, GSVIVG01021666001, GSVIVG01021670001, GSVIVG01021673001, GSVIVG01021677001, GSVIVG01021678001, GSVIVG01021681001, GSVIVG01021684001, GSVIVG01021685001, GSVIVG01021697001, GSVIVG01021705001, GSVIVG01021707001, GSVIVG01021709001, GSVIVG01021725001, GSVIVG01021727001, GSVIVG01021734001,
GSVIVG01021736001, GSVIVG01021745001, GSVIVG01021747001, GSVIVG01021749001, GSVIVG01021754001, GSVIVG01021765001, GSVIVG01021770001, GSVIVG01021771001, GSVIVG01021774001, GSVIVG01021781001, GSVIVG01021788001, GSVIVG01021789001, GSVIVG01021796001, GSVIVG01021814001, GSVIVG01021831001, GSVIVG01021832001, GSVIVG01021834001, GSVIVG01021835001, GSVIVG01021836001, GSVIVG01021841001, GSVIVG01021843001, GSVIVG01021862001, GSVIVG01021865001, GSVIVG01021869001, GSVIVG01021870001,
GSVIVG01021872001, GSVIVG01021873001, GSVIVG01021874001, GSVIVG01021877001, GSVIVG01021878001, GSVIVG01021880001, GSVIVG01021881001, GSVIVG01021886001, GSVIVG01021891001, GSVIVG01021895001, GSVIVG01021904001, GSVIVG01021906001, GSVIVG01021907001, GSVIVG01021912001, GSVIVG01021916001, GSVIVG01021921001, GSVIVG01021922001, GSVIVG01021927001, GSVIVG01021930001, GSVIVG01021949001, GSVIVG01021950001, GSVIVG01021954001, GSVIVG01021955001, GSVIVG01021958001, GSVIVG01021959001,
GSVIVG01021960001, GSVIVG01021967001, GSVIVG01021969001, GSVIVG01021970001, GSVIVG01021983001, GSVIVG01022000001, GSVIVG01022001001, GSVIVG01022009001, GSVIVG01022014001, GSVIVG01022017001, GSVIVG01022018001, GSVIVG01022020001, GSVIVG01022024001, GSVIVG01022025001, GSVIVG01022032001, GSVIVG01022036001, GSVIVG01022038001, GSVIVG01022048001, GSVIVG01022051001, GSVIVG01022056001, GSVIVG01022057001, GSVIVG01022063001, GSVIVG01022066001, GSVIVG01022067001, GSVIVG01022070001,
GSVIVG01022079001, GSVIVG01022081001, GSVIVG01022084001, GSVIVG01022085001, GSVIVG01022089001, GSVIVG01022098001, GSVIVG01022104001, GSVIVG01022109001, GSVIVG01022111001, GSVIVG01022120001, GSVIVG01022129001, GSVIVG01022130001, GSVIVG01022143001, GSVIVG01022153001, GSVIVG01022155001, GSVIVG01022158001, GSVIVG01022165001, GSVIVG01022167001, GSVIVG01022180001, GSVIVG01022181001, GSVIVG01022182001, GSVIVG01022185001, GSVIVG01022192001, GSVIVG01022194001, GSVIVG01022198001,
GSVIVG01022200001, GSVIVG01022202001, GSVIVG01022203001, GSVIVG01022204001, GSVIVG01022208001, GSVIVG01022209001, GSVIVG01022210001, GSVIVG01022215001, GSVIVG01022222001, GSVIVG01022232001, GSVIVG01022235001, GSVIVG01022236001, GSVIVG01022237001, GSVIVG01022243001, GSVIVG01022246001, GSVIVG01022249001, GSVIVG01022252001, GSVIVG01022254001, GSVIVG01022259001, GSVIVG01022260001, GSVIVG01022261001, GSVIVG01022262001, GSVIVG01022265001, GSVIVG01022267001, GSVIVG01022269001,
GSVIVG01022273001, GSVIVG01022275001, GSVIVG01022284001, GSVIVG01022288001, GSVIVG01022289001, GSVIVG01022291001, GSVIVG01022292001, GSVIVG01022296001, GSVIVG01022303001, GSVIVG01022305001, GSVIVG01022308001, GSVIVG01022309001, GSVIVG01022317001, GSVIVG01022327001, GSVIVG01022341001, GSVIVG01022342001, GSVIVG01022343001, GSVIVG01022345001, GSVIVG01022346001, GSVIVG01022353001, GSVIVG01022354001, GSVIVG01022356001, GSVIVG01022362001, GSVIVG01022368001, GSVIVG01022370001,
GSVIVG01022375001, GSVIVG01022379001, GSVIVG01022385001, GSVIVG01022392001, GSVIVG01022393001, GSVIVG01022400001, GSVIVG01022402001, GSVIVG01022408001, GSVIVG01022410001, GSVIVG01022414001, GSVIVG01022417001, GSVIVG01022424001, GSVIVG01022425001, GSVIVG01022426001, GSVIVG01022427001, GSVIVG01022444001, GSVIVG01022445001, GSVIVG01022448001, GSVIVG01022452001, GSVIVG01022464001, GSVIVG01022465001, GSVIVG01022470001, GSVIVG01022479001, GSVIVG01022483001, GSVIVG01022489001,
GSVIVG01022496001, GSVIVG01022498001, GSVIVG01022506001, GSVIVG01022508001, GSVIVG01022510001, GSVIVG01022511001, GSVIVG01022515001, GSVIVG01022516001, GSVIVG01022524001, GSVIVG01022526001, GSVIVG01022529001, GSVIVG01022541001, GSVIVG01022548001, GSVIVG01022551001, GSVIVG01022561001, GSVIVG01022562001, GSVIVG01022563001, GSVIVG01022566001, GSVIVG01022569001, GSVIVG01022577001, GSVIVG01022590001, GSVIVG01022616001, GSVIVG01022626001, GSVIVG01022627001, GSVIVG01022633001,
GSVIVG01022640001, GSVIVG01022642001, GSVIVG01022644001, GSVIVG01022646001, GSVIVG01022647001, GSVIVG01022666001, GSVIVG01022669001, GSVIVG01022675001, GSVIVG01022685001, GSVIVG01022699001, GSVIVG01022714001, GSVIVG01022719001, GSVIVG01022738001, GSVIVG01022739001, GSVIVG01022762001, GSVIVG01022768001, GSVIVG01022770001, GSVIVG01022774001, GSVIVG01022775001, GSVIVG01022783001, GSVIVG01022797001, GSVIVG01022798001, GSVIVG01022823001, GSVIVG01022844001, GSVIVG01022862001,
GSVIVG01022866001, GSVIVG01022867001, GSVIVG01022876001, GSVIVG01022883001, GSVIVG01022895001, GSVIVG01022896001, GSVIVG01022901001, GSVIVG01022910001, GSVIVG01022912001, GSVIVG01022918001, GSVIVG01022920001, GSVIVG01022924001, GSVIVG01022943001, GSVIVG01022962001, GSVIVG01022968001, GSVIVG01022984001, GSVIVG01022990001, GSVIVG01022996001, GSVIVG01022998001, GSVIVG01022999001, GSVIVG01023010001, GSVIVG01023017001, GSVIVG01023032001, GSVIVG01023050001, GSVIVG01023052001,
GSVIVG01023070001, GSVIVG01023098001, GSVIVG01023099001, GSVIVG01023116001, GSVIVG01023121001, GSVIVG01023123001, GSVIVG01023128001, GSVIVG01023136001, GSVIVG01023146001, GSVIVG01023152001, GSVIVG01023156001, GSVIVG01023157001, GSVIVG01023159001, GSVIVG01023163001, GSVIVG01023188001, GSVIVG01023193001, GSVIVG01023195001, GSVIVG01023197001, GSVIVG01023201001, GSVIVG01023207001, GSVIVG01023216001, GSVIVG01023217001, GSVIVG01023218001, GSVIVG01023220001, GSVIVG01023233001,
GSVIVG01023235001, GSVIVG01023246001, GSVIVG01023250001, GSVIVG01023259001, GSVIVG01023269001, GSVIVG01023270001, GSVIVG01023272001, GSVIVG01023277001, GSVIVG01023279001, GSVIVG01023283001, GSVIVG01023285001, GSVIVG01023289001, GSVIVG01023290001, GSVIVG01023291001, GSVIVG01023292001, GSVIVG01023309001, GSVIVG01023320001, GSVIVG01023324001, GSVIVG01023338001, GSVIVG01023339001, GSVIVG01023340001, GSVIVG01023351001, GSVIVG01023354001, GSVIVG01023379001, GSVIVG01023393001,
GSVIVG01023404001, GSVIVG01023424001, GSVIVG01023429001, GSVIVG01023432001, GSVIVG01023441001, GSVIVG01023450001, GSVIVG01023451001, GSVIVG01023461001, GSVIVG01023464001, GSVIVG01023465001, GSVIVG01023482001, GSVIVG01023489001, GSVIVG01023499001, GSVIVG01023509001, GSVIVG01023525001, GSVIVG01023528001, GSVIVG01023530001, GSVIVG01023539001, GSVIVG01023549001, GSVIVG01023558001, GSVIVG01023560001, GSVIVG01023569001, GSVIVG01023584001, GSVIVG01023585001, GSVIVG01023596001,
GSVIVG01023597001, GSVIVG01023600001, GSVIVG01023602001, GSVIVG01023603001, GSVIVG01023604001, GSVIVG01023606001, GSVIVG01023607001, GSVIVG01023615001, GSVIVG01023620001, GSVIVG01023625001, GSVIVG01023630001, GSVIVG01023633001, GSVIVG01023638001, GSVIVG01023643001, GSVIVG01023644001, GSVIVG01023645001, GSVIVG01023657001, GSVIVG01023677001, GSVIVG01023682001, GSVIVG01023686001, GSVIVG01023687001, GSVIVG01023688001, GSVIVG01023690001, GSVIVG01023691001, GSVIVG01023703001,
GSVIVG01023704001, GSVIVG01023706001, GSVIVG01023710001, GSVIVG01023716001, GSVIVG01023721001, GSVIVG01023724001, GSVIVG01023744001, GSVIVG01023749001, GSVIVG01023756001, GSVIVG01023763001, GSVIVG01023765001, GSVIVG01023768001, GSVIVG01023776001, GSVIVG01023786001, GSVIVG01023789001, GSVIVG01023790001, GSVIVG01023803001, GSVIVG01023806001, GSVIVG01023807001, GSVIVG01023820001, GSVIVG01023825001, GSVIVG01023826001, GSVIVG01023832001, GSVIVG01023833001, GSVIVG01023835001,
GSVIVG01023836001, GSVIVG01023840001, GSVIVG01023842001, GSVIVG01023846001, GSVIVG01023848001, GSVIVG01023858001, GSVIVG01023862001, GSVIVG01023866001, GSVIVG01023875001, GSVIVG01023877001, GSVIVG01023878001, GSVIVG01023885001, GSVIVG01023886001, GSVIVG01023891001, GSVIVG01023893001, GSVIVG01023897001, GSVIVG01023898001, GSVIVG01023904001, GSVIVG01023920001, GSVIVG01023921001, GSVIVG01023932001, GSVIVG01023933001, GSVIVG01023934001, GSVIVG01023936001, GSVIVG01023938001,
GSVIVG01023941001, GSVIVG01023951001, GSVIVG01023952001, GSVIVG01023955001, GSVIVG01023959001, GSVIVG01023960001, GSVIVG01023967001, GSVIVG01023974001, GSVIVG01023975001, GSVIVG01023978001, GSVIVG01023981001, GSVIVG01023983001, GSVIVG01023995001, GSVIVG01023998001, GSVIVG01024007001, GSVIVG01024009001, GSVIVG01024010001, GSVIVG01024013001, GSVIVG01024014001, GSVIVG01024017001, GSVIVG01024024001, GSVIVG01024033001, GSVIVG01024034001, GSVIVG01024036001, GSVIVG01024043001,
GSVIVG01024045001, GSVIVG01024048001, GSVIVG01024052001, GSVIVG01024053001, GSVIVG01024054001, GSVIVG01024060001, GSVIVG01024061001, GSVIVG01024062001, GSVIVG01024065001, GSVIVG01024068001, GSVIVG01024069001, GSVIVG01024073001, GSVIVG01024075001, GSVIVG01024082001, GSVIVG01024084001, GSVIVG01024097001, GSVIVG01024100001, GSVIVG01024101001, GSVIVG01024105001, GSVIVG01024109001, GSVIVG01024144001, GSVIVG01024157001, GSVIVG01024162001, GSVIVG01024167001, GSVIVG01024176001,
GSVIVG01024177001, GSVIVG01024179001, GSVIVG01024186001, GSVIVG01024191001, GSVIVG01024193001, GSVIVG01024205001, GSVIVG01024216001, GSVIVG01024219001, GSVIVG01024220001, GSVIVG01024222001, GSVIVG01024225001, GSVIVG01024229001, GSVIVG01024237001, GSVIVG01024240001, GSVIVG01024241001, GSVIVG01024243001, GSVIVG01024246001, GSVIVG01024248001, GSVIVG01024249001, GSVIVG01024252001, GSVIVG01024259001, GSVIVG01024262001, GSVIVG01024267001, GSVIVG01024278001, GSVIVG01024287001,
GSVIVG01024288001, GSVIVG01024302001, GSVIVG01024319001, GSVIVG01024321001, GSVIVG01024323001, GSVIVG01024325001, GSVIVG01024328001, GSVIVG01024330001, GSVIVG01024332001, GSVIVG01024335001, GSVIVG01024336001, GSVIVG01024338001, GSVIVG01024340001, GSVIVG01024345001, GSVIVG01024346001, GSVIVG01024347001, GSVIVG01024348001, GSVIVG01024369001, GSVIVG01024376001, GSVIVG01024378001, GSVIVG01024382001, GSVIVG01024383001, GSVIVG01024388001, GSVIVG01024392001, GSVIVG01024399001,
GSVIVG01024401001, GSVIVG01024408001, GSVIVG01024409001, GSVIVG01024413001, GSVIVG01024418001, GSVIVG01024420001, GSVIVG01024425001, GSVIVG01024433001, GSVIVG01024440001, GSVIVG01024441001, GSVIVG01024450001, GSVIVG01024453001, GSVIVG01024455001, GSVIVG01024469001, GSVIVG01024470001, GSVIVG01024476001, GSVIVG01024480001, GSVIVG01024485001, GSVIVG01024519001, GSVIVG01024526001, GSVIVG01024530001, GSVIVG01024534001, GSVIVG01024537001, GSVIVG01024538001, GSVIVG01024544001
